Solute transport > channels > VIC superfamily > cyclic nucleotide-gated cation channel (CNGC)
Phyllostachys edulis, MapMan bin assignment (PLAZA 5.0)

Identifier: 24.3.2.4
Parent bin: Solute transport > channels > VIC superfamily

Genes assigned to this bin (27):
PH02Gene00500, PH02Gene02602, PH02Gene02678, PH02Gene09304, PH02Gene10500, PH02Gene11167, PH02Gene11168, PH02Gene16268, PH02Gene21238, PH02Gene21677, PH02Gene24966, PH02Gene26680, PH02Gene26684, PH02Gene26685, PH02Gene28384, PH02Gene30512, PH02Gene31681, PH02Gene34637, PH02Gene38722, PH02Gene39662, PH02Gene41826, PH02Gene42054, PH02Gene42196, PH02Gene42604, PH02Gene42894,
PH02Gene47042, PH02Gene48045
